Polypeptide chain elongation in Aurantiacibacter rhizosphaerae

Class: Protein biosynthesis. Proteins placed by automatic annotation (unreviewed entries).

Other members. Genes: efp (GRF63_09595, A0A844XF08)
